# Cellular respiration > glycolysis

Organism: Cucumis sativus L.
Source: MapMan bin assignment (PLAZA 5.0)

Cellular respiration > glycolysis > cytosolic glycolysis (22):
CsaV3_5G002570, CsaV3_5G029170, CsaV3_6G016850, CsaV3_1G039980, CsaV3_1G009420, CsaV3_2G003650, CsaV3_4G031770, CsaV3_6G001210, CsaV3_1G009410, CsaV3_3G036910, CsaV3_4G017590, CsaV3_3G023440, CsaV3_6G048680, CsaV3_7G022930, CsaV3_4G037690, CsaV3_4G004200, CsaV3_3G023460, CsaV3_1G046070, CsaV3_1G035920, CsaV3_1G039250, CsaV3_7G021470, CsaV3_6G040430

Cellular respiration > glycolysis > methylglyoxal degradation (10):
- CsaV3_6G048970
- CsaV3_1G013530
- CsaV3_1G010700
- CsaV3_2G002080
- CsaV3_3G004980
- CsaV3_5G011130
- CsaV3_4G000590
- CsaV3_4G002450
- CsaV3_3G038380
- CsaV3_3G005000

Identifier: 2.1
Parent bin: Cellular respiration
Child terms with annotated genes: Cellular respiration > glycolysis > cytosolic glycolysis (22); Cellular respiration > glycolysis > methylglyoxal degradation (10)
